EMBL GEMs Sporolactobacillus laevolacticus DSM 442: Histidine metabolism
Organism: Sporolactobacillus laevolacticus DSM 442
13 reactions and 14 genes.
The model file names no subsystems; reactions are grouped by the subsystem or pathway that their identifiers have in BiGG, VMH, KEGG or MetaCyc, so a group may be only a fragment of its pathway.

reaction | equation | compartment | EC | gene rule | PMID
ALLTAHr: Allantoate amidinohydrolase  reversible | Allantoate + H2O ⇌ (-)-Ureidoglycolate + Urea | cytosol | 3.5.3.4 | WP_023510825.1 | -
FORGLUIH | 2 H+ + H2O + N-Formimidoyl-L-glutamate → Ammonia + N-Formyl-L-glutamate | cytosol | 3.5.3.13 | - | -
NFORGLUAH: N-Formyl-L-glutamate amidohydrolase | H2O + N-Formyl-L-glutamate → Formate + L-Glutamate + 2 H+ | cytosol | 3.5.1.68 | WP_023511673.1 | -
HSTPT: Histidinol-phosphate transaminase | L-Glutamate + 3-(Imidazol-4-yl)-2-oxopropyl phosphate → 2-Oxoglutarate + L-Histidinol phosphate | cytosol | 2.6.1.9 | WP_023509099.1 or WP_023511655.1 or WP_031263752.1 | -
HISTP: Histidinol-phosphatase | H2O + L-Histidinol phosphate → L-Histidinol + Phosphate | cytosol | 3.1.3.15 | WP_023509497.1 | -
HISTD: Histidinol dehydrogenase | H2O + L-Histidinol + 2 Nicotinamide adenine dinucleotide → 3 H+ + L-Histidine + 2 Nicotinamide adenine dinucleotide - reduced | cytosol | 1.1.1.23 | WP_023508741.1 | -
HISDr: Histidase r | L-Histidine → Ammonium + Urocanate | cytosol | 4.3.1.3 | WP_084297789.1 | -
URCN: Urocanase | H2O + Urocanate → 4-Imidazolone-5-propanoate | cytosol | 4.2.1.49 | WP_084297787.1 | -
IGPDH: Imidazoleglycerol-phosphate dehydratase | D-erythro-1-(Imidazol-4-yl)glycerol 3-phosphate → H2O + 3-(Imidazol-4-yl)-2-oxopropyl phosphate | cytosol | 4.2.1.19 | WP_023508740.1 | -
PRMICI: 1-(5-phosphoribosyl)-5-[(5-phosphoribosylamino)methylideneamino)imidazole-4-carboxamide isomerase | 1-(5-Phosphoribosyl)-5-[(5-phosphoribosylamino)methylideneamino]imidazole-4-carboxamide ⇌ 5-[(5-phospho-1-deoxyribulos-1-ylamino)methylideneamino]-1-(5-phosphoribosyl)imidazole-4-carboxamide | cytosol | 5.3.1.16 | WP_023508738.1 | -
PRPPS: Phosphoribosylpyrophosphate synthetase | ATP + Alpha-D-Ribose 5-phosphate ⇌ AMP + H+ + 5-Phospho-alpha-D-ribose 1-diphosphate | cytosol | 2.7.6.1 | WP_023511712.1 | -
ATPPRT: ATP phosphoribosyltransferase | ATP + 5-Phospho-alpha-D-ribose 1-diphosphate → Diphosphate + 1-(5-Phosphoribosyl)-ATP | cytosol | 2.4.2.17 | WP_023508742.1 | -
PRATPP: Phosphoribosyl-ATP pyrophosphatase | H2O + 1-(5-Phosphoribosyl)-ATP → H+ + Diphosphate + 1-(5-Phosphoribosyl)-AMP | cytosol | 3.6.1.31 | WP_023508736.1 | -

Genes: WP_023510825.1, WP_023508742.1, WP_084297789.1, WP_023508741.1, WP_023509497.1, WP_023509099.1, WP_023511655.1, WP_031263752.1, WP_023508740.1, WP_023511673.1, WP_023508736.1, WP_023508738.1, WP_023511712.1, WP_084297787.1